A KEGG organism pathway
Organism: Archangium gephyra (Prokaryotes > Bacteria > Myxococcota > Archangium)
Genes are placed on KEGG's reference pathway by orthology. The organism may not use every step.

[Genes]
  AA314_06550: DNA-directed RNA polymerase beta subunit [K03043; EC 2.7.7.6]
  AA314_06549: DNA-directed RNA polymerase beta' subunit [K03046; EC 2.7.7.6]
  AA314_04757: DNA-directed RNA polymerase alpha subunit [K03040; EC 2.7.7.6]
  AA314_03953: DNA-directed RNA polymerase omega subunit [K03060; EC 2.7.7.6]

This pathway is RNA polymerase - Archangium gephyra.
KEGG pathway age03020
Class: Genetic Information Processing > Transcription
